Pathway: Sphingolipid metabolism - Laccaria bicolor
KEGG pathway lbc00600
Organism: Laccaria bicolor (Eukaryotes > Fungi > Basidiomycetes > Agaricomycetes)
Projected from a reference pathway through KEGG orthologs, so not all of it need apply to this organism.
Class: Metabolism > Lipid metabolism

[Sphingosine biosynthesis (module M00099, complete in this genome)]
1) Palmitoyl-CoA => 3-Dehydrosphinganine. Palmitoyl-CoA + L-Serine <=> 3-Dehydrosphinganine + CoA + CO2 (R01281, EC 2.3.1.50). Catalysed by serine palmitoyltransferase: SPT-1 (LACBIDRAFT_184356).
2) 3-Dehydrosphinganine => Sphinganine. Sphinganine + NADP+ <=> 3-Dehydrosphinganine + NADPH + H+ (R02978, EC 1.1.1.102). Catalysed by 3-dehydrosphinganine reductase: LACBIDRAFT_307721.
3) Sphinganine => Dihydroceramide. Acyl-CoA + Sphinganine <=> CoA + Dihydroceramide (R06517, EC 2.3.1.297). Catalysed by very-long-chain ceramide synthase: LACBIDRAFT_159106, LACBIDRAFT_246245, LACBIDRAFT_246558.
4) Dihydroceramide => N-Acylsphingosine. Dihydroceramide + 2 Ferrocytochrome b5 + Oxygen + 2 H+ <=> N-Acylsphingosine + 2 Ferricytochrome b5 + 2 H2O (R06519, EC 1.14.19.17). Catalysed by sphingolipid 4-desaturase/C4-monooxygenase: LACBIDRAFT_245369.
5) N-Acylsphingosine => Sphingosine. N-Acylsphingosine + H2O <=> Fatty acid + Sphingosine (R01494, EC 3.5.1.23). Catalysed by neutral ceramidase: LACBIDRAFT_298272.

[Sphingosine degradation (module M00100, complete in this genome)]
1) Sphingosine => Sphingosine 1-phosphate. Sphingosine + ATP <=> Sphingosine 1-phosphate + ADP (R01926, EC 2.7.1.91). Catalysed by sphingosine kinase: LACBIDRAFT_306015.
2) Sphingosine 1-phosphate => Ethanolamine phosphate. Sphingosine 1-phosphate <=> Ethanolamine phosphate + Hexadecenal (R06516, EC 4.1.2.27). Catalysed by sphinganine-1-phosphate aldolase: LACBIDRAFT_189158.

[Further reactions]
N-Acylsphingosine => Glucosylceramide. UDP-glucose + N-Acylsphingosine <=> UDP + Glucosylceramide (R01497, EC 2.4.1.80). Catalysed by ceramide glucosyltransferase: LACBIDRAFT_187066.
Dihydroceramide => Sphinganine. Dihydroceramide + H2O <=> Fatty acid + Sphinganine (R06518, EC 3.5.1.23). Catalysed by dihydroceramidase: LACBIDRAFT_175954; neutral ceramidase: LACBIDRAFT_298272.
Sphinganine => Sphinganine 1-phosphate. ATP + Sphinganine <=> ADP + Sphinganine 1-phosphate (R02976, EC 2.7.1.91). Catalysed by sphingosine kinase: LACBIDRAFT_306015.
Sphinganine 1-phosphate => Ethanolamine phosphate. Sphinganine 1-phosphate <=> Ethanolamine phosphate + Hexadecanal (R02464, EC 4.1.2.27). Catalysed by sphinganine-1-phosphate aldolase: LACBIDRAFT_189158.
Sphinganine => Phytosphingosine. Sphinganine + 2 Ferrocytochrome b5 + Oxygen + 2 H+ <=> Phytosphingosine + 2 Ferricytochrome b5 + H2O (R06525, EC 1.14.18.5). Catalysed by sphinganine C4-monooxygenase: LACBIDRAFT_302799.
Phytosphingosine => Phytoceramide. C26-CoA + Phytosphingosine <=> CoA + Phytoceramide (R06527, EC 2.3.1.297). Catalysed by very-long-chain ceramide synthase: LACBIDRAFT_159106, LACBIDRAFT_246245, LACBIDRAFT_246558.
Phytoceramide => Phytosphingosine. Phytoceramide + H2O <=> Fatty acid + Phytosphingosine (R06528, EC 3.5.1.23). Catalysed by neutral ceramidase: LACBIDRAFT_298272.
Dihydroceramide => Phytoceramide. Dihydroceramide + 2 Ferrocytochrome b5 + Oxygen + 2 H+ <=> Phytoceramide + 2 Ferricytochrome b5 + H2O (R06526, EC 1.14.18.5). Catalysed by sphinganine C4-monooxygenase: LACBIDRAFT_302799.
Sphingomyelin => N-Acylsphingosine. Sphingomyelin + H2O <=> N-Acylsphingosine + Choline phosphate (R02541, EC 3.1.4.12). Catalysed by sphingomyelin phosphodiesterase: LACBIDRAFT_235422; sphingomyelin phosphodiesterase 2: ISC (LACBIDRAFT_301206).
Digalactosylceramide => Galactosylceramide. Digalactosylceramide + H2O <=> Galactosylceramide + D-Galactose (R04019, EC 3.2.1.22). Catalysed by alpha-galactosidase: LACBIDRAFT_297786.
Gangliotriaosylceramide-II3 sulfate => Lactosylceramide sulfate. Gangliotriaosylceramide-II3 sulfate + H2O <=> Lactosylceramide sulfate + N-Acetyl-D-galactosamine (R12963, EC 3.2.1.52). Catalysed by hexosaminidase: LACBIDRAFT_182604.
Globoside => alpha-D-Galactosyl-(1->4)-beta-D-galactosyl-(1->4)-beta-D-glucosyl-(1<->1)-ceramide. alpha-D-Galactosyl-(1->4)-beta-D-galactosyl-(1->4)-beta-D-glucosyl-(1<->1)-ceramide + N-Acetyl-D-galactosamine <=> Globoside + H2O (R04184, EC 3.2.1.52). Catalysed by hexosaminidase: LACBIDRAFT_182604.
alpha-D-Galactosyl-(1->4)-beta-D-galactosyl-(1->4)-beta-D-glucosyl-(1<->1)-ceramide => Lactosylceramide. alpha-D-Galactosyl-(1->4)-beta-D-galactosyl-(1->4)-beta-D-glucosyl-(1<->1)-ceramide + H2O <=> D-Galactose + Lactosylceramide (R03618, EC 3.2.1.22). Catalysed by alpha-galactosidase: LACBIDRAFT_297786.
N-Acetyl-D-galactosaminyl-(N-acetylneuraminyl)-D-galactosyl-D-glucosylceramide => GM3. N-Acetyl-D-galactosaminyl-(N-acetylneuraminyl)-D-galactosyl-D-glucosylceramide + H2O <=> GM3 + N-Acetyl-D-galactosamine (R04586, EC 3.2.1.52). Catalysed by hexosaminidase: LACBIDRAFT_182604.
GA2 => Lactosylceramide. GA2 + H2O <=> Lactosylceramide + N-Acetyl-D-galactosamine (R03492, EC 3.2.1.52). Catalysed by hexosaminidase: LACBIDRAFT_182604.

[Compounds on the reference map, across all species]
L-Serine; Palmitoyl-CoA; N-Acylsphingosine; Sphingosine; Ethanolamine phosphate; Sphingomyelin; Sphinganine; Sphinganine 1-phosphate; Glucosylceramide; Lactosylceramide; Psychosine; Galactosylceramide; 3-Dehydrosphinganine; Ceramide 1-phosphate; D-Glucosylsphingosine; Globoside; Lactosylceramide sulfate; Sphingosyl-phosphocholine; GM3; alpha-D-Galactosyl-(1->4)-beta-D-galactosyl-(1->4)-beta-D-glucosyl-(1<->1)-ceramide; N-Acetyl-D-galactosaminyl-(N-acetylneuraminyl)-D-galactosyl-D-glucosylceramide; D-Galactosyl-N-acetyl-D-galactosaminyl-(N-acetylneuraminyl)-D-galactosyl-D-glucosylceramide; Ceramide 2-aminoethylphosphonate; Ceramide phosphoethanolamine; Sphingosine 1-phosphate; Sulfatide; Digalactosylceramide; Digalactosylceramide sulfate; GM4; GA2; GA1; Dihydroceramide; Phytosphingosine; Phytoceramide; Gangliotriaosylceramide-II3 sulfate

[Modules complete in this genome]
Sphingosine biosynthesis (M00099)
Sphingosine degradation (M00100)
Ceramide biosynthesis (M00094)

[Related pathways]
Glycine, serine and threonine metabolism; Glycosphingolipid biosynthesis - globo and isoglobo series; Glycosphingolipid biosynthesis - ganglio series
